Organism: Arabidopsis thaliana
Source: MapMan bin assignment (Mercator4 X4, Ensembl Plants 39)

Genes assigned to this bin (1):
- LNO1 (Nuclear pore complex protein)

MapMan bin: RNA processing > messenger ribonucleoprotein particle (mRNP) > mRNP remodeling > NUP214 cytoplasmic nucleoporin
Identifier: 16.9.2.2
Parent bin: RNA processing > messenger ribonucleoprotein particle (mRNP) > mRNP remodeling
